Organism: Zea mays
Source: MapMan bin assignment (MapMan store resource 537)

TATA-box-binding component (4):
- LOC103626103 (TATA-box-binding protein 1-like)
- LOC103631568 (TATA-box-binding protein 1-like)
- LOC542240 (TATA-binding protein 1)
- LOC542241 (TATA-binding protein 2)

Component TAF15 (2):
- LOC103633132 (transcription initiation factor TFIID subunit 15)
- LOC103647642 (transcription initiation factor TFIID subunit 15)

Component HAF/TAF1 (1):
- LOC103638720 (transcription initiation factor TFIID subunit 1)

Component TAF2 (2):
- Zm00001d020432
- Zm00001d025266

Component TAF4 (5):
- LOC100278950 (transcription initiation factor TFIID subunit 4b)
- LOC100279202 (transcription initiation factor TFIID subunit 4b pseudogene)
- LOC100384748 (uncharacterized LOC100384748)
- LOC103637434 (pre-mRNA splicing factor SR-like 1)
- Zm00001d039731

Component TAF7 (5):
- LOC100193879 (Transcription initiation factor TFIID subunit 7)
- LOC103627946 (transcription initiation factor TFIID subunit 7)
- LOC103640335 (transcription initiation factor TFIID subunit 7)
- LOC103644121 (transcription initiation factor TFIID subunit 7)
- LOC103645861 (transcription initiation factor TFIID subunit 7)

Component TAF8 (7):
LOC100281484, Zm00001d025071, LOC103655492, LOC103650604, Zm00001d051401, LOC100277408, LOC109944834

Component TAF11 (2):
- LOC100285251 (transcription initiation factor TFIID subunit 11)
- LOC100286233 (transcription initiation factor TFIID subunit 11)

Component SPT3/TAF13 (1):
LOC100282526

Component TAF14 (1):
- LOC100273936 (uncharacterized LOC100273936)

MapMan bin: RNA biosynthesis > RNA polymerase II-dependent transcription > transcription co-activation > TFIId complex
Identifier: 15.3.4.2
Parent bin: RNA biosynthesis > RNA polymerase II-dependent transcription > transcription co-activation
Child terms with annotated genes: RNA biosynthesis > RNA polymerase II-dependent transcription > transcription co-activation > TFIId complex > TATA-box-binding component (4); RNA biosynthesis > RNA polymerase II-dependent transcription > transcription co-activation > TFIId complex > component TAF15 (2); RNA biosynthesis > RNA polymerase II-dependent transcription > transcription co-activation > TFIId complex > component HAF/TAF1 (1); RNA biosynthesis > RNA polymerase II-dependent transcription > transcription co-activation > TFIId complex > component TAF2 (2); RNA biosynthesis > RNA polymerase II-dependent transcription > transcription co-activation > TFIId complex > component TAF4 (5); RNA biosynthesis > RNA polymerase II-dependent transcription > transcription co-activation > TFIId complex > component TAF7 (5); RNA biosynthesis > RNA polymerase II-dependent transcription > transcription co-activation > TFIId complex > component TAF8 (7); RNA biosynthesis > RNA polymerase II-dependent transcription > transcription co-activation > TFIId complex > component TAF11 (2); RNA biosynthesis > RNA polymerase II-dependent transcription > transcription co-activation > TFIId complex > component SPT3/TAF13 (1); RNA biosynthesis > RNA polymerase II-dependent transcription > transcription co-activation > TFIId complex > component TAF14 (1)
